One subsystem of EMBL GEMs Shewanella violacea DSS12, a genome-scale metabolic model of Shewanella violacea DSS12: 11 reactions and 10 genes.
The model file names no subsystems; reactions are grouped by the subsystem or pathway that their identifiers have in BiGG, VMH, KEGG or MetaCyc, so a group may be only a fragment of its pathway.

1. Glucose 6-phosphate dehydrogenase, EC 1.1.1.49
   D-Glucose 6-phosphate + NADP+ <-> 6-phospho-D-glucono-1,5-lactone + H+ + NADPH  (cytosol)
   Genes: WP_013051592.1

2. 6-phosphogluconolactonase, EC 3.1.1.31
   6-phospho-D-glucono-1,5-lactone + H2O -> 6-Phospho-D-gluconate + H+  (cytosol)
   Genes: WP_013051591.1

3. 6-phosphogluconate dehydratase, EC 4.2.1.12
   6-Phospho-D-gluconate -> 2-Dehydro-3-deoxy-D-gluconate 6-phosphate + H2O  (cytosol)
   Genes: WP_013051590.1

4. 2-dehydro-3-deoxy-phosphogluconate aldolase, EC 4.1.2.55
   2-Dehydro-3-deoxy-D-gluconate 6-phosphate -> Glyceraldehyde 3-phosphate + Pyruvate  (cytosol)
   Genes: WP_013051589.1

5. Transaldolase, EC 2.2.1.2
   Glyceraldehyde 3-phosphate + Sedoheptulose 7-phosphate <-> D-Erythrose 4-phosphate + D-Fructose 6-phosphate  (cytosol)
   Genes: WP_013050268.1

6. Transketolase, EC 2.2.1.1
   D-Erythrose 4-phosphate + D-Xylulose 5-phosphate <-> D-Fructose 6-phosphate + Glyceraldehyde 3-phosphate  (cytosol)
   Genes: WP_013049998.1

7. Transketolase, EC 2.2.1.1
   Alpha-D-Ribose 5-phosphate + D-Xylulose 5-phosphate <-> Glyceraldehyde 3-phosphate + Sedoheptulose 7-phosphate  (cytosol)
   Genes: WP_013049998.1

8. Phosphogluconate dehydrogenase, EC 1.1.1.44
   6-Phospho-D-gluconate + NADP+ -> CO2 + NADPH + D-Ribulose 5-phosphate  (cytosol)
   Genes: WP_013052396.1

9. Ribulose 5-phosphate 3-epimerase, EC 5.1.3.1
   D-Ribulose 5-phosphate <-> D-Xylulose 5-phosphate  (cytosol)
   Genes: WP_013053263.1

10. Ribose-5-phosphate isomerase, EC 5.3.1.6
   Alpha-D-Ribose 5-phosphate <-> D-Ribulose 5-phosphate  (cytosol)
   Genes: WP_013050029.1

11. Glucose 6 phosphate isomerase, EC 5.3.1.9
   D-Glucose 6-phosphate <-> Beta D glucose 6 phosphate  (cytosol)
   Genes: WP_013050267.1

Genes: WP_013051589.1, WP_013051590.1, WP_013051592.1, WP_013050267.1, WP_013052396.1, WP_013051591.1, WP_013053263.1, WP_013050029.1, WP_013050268.1, WP_013049998.1

Subsystem: Pentose phosphate pathway